Organism: Drosophila melanogaster

Inferred computationally, by protein orthology, from the curated human pathway; names of forms and residue numbers follow that pathway's proteins.

Steps in order:

1. DHRSX oxidizes polyprenol to polyprenal
Reaction: NAD [cytosol] + pPNOL [cytoplasmic side of endoplasmic reticulum membrane] => pNAL [cytoplasmic side of endoplasmic reticulum membrane] + NADH [cytosol] + H+ [cytosol]
Catalyst: Ppdh (CG11200) [endoplasmic reticulum membrane], polyprenol dehydrogenase (NAD+) activity
Where:
  pPNOL = ditrans,polycis-polyprenol
  pNAL = di-trans,poly-cis-polyprenal
PMID: 38821050
Leads to: step 2

2. SRD5A3 reduces polyprenal to dolichal
Reaction: NADPH [cytosol] + pNAL [cytoplasmic side of endoplasmic reticulum membrane] + H+ [cytosol] => NADP+ [cytosol] + DCHAL [cytoplasmic side of endoplasmic reticulum membrane]
Catalyst: SRD5A3 (CG7840) [endoplasmic reticulum membrane], polyprenal reductase activity (EC 1.3.1.94)
Where:
  DCHAL = di-trans,poly-cis-dolichal
PMID: 22240719, 20700148, 38821050, 20637498
Leads to: step 3

3. DHRSX reduces dolichal to dolichol
Reaction: NADPH [cytosol] + DCHAL [cytoplasmic side of endoplasmic reticulum membrane] + H+ [cytosol] => NADP+ [cytosol] + DCHOL [cytoplasmic side of endoplasmic reticulum membrane]
Catalyst: Ppdh (CG11200) [endoplasmic reticulum membrane], alcohol dehydrogenase (NADP+) activity (EC 1.1.1.2)
Where:
  DCHOL = dolichol
PMID: 38821050
Leads to: step 4

4. DOLK phosphorylates DCHOL to DOLP
Reaction: CTP [cytosol] + DCHOL [cytoplasmic side of endoplasmic reticulum membrane] => CDP [cytosol] + DOLP [cytoplasmic side of endoplasmic reticulum membrane] + H+ [cytosol]
Catalyst: DOLK [endoplasmic reticulum membrane], dolichol kinase activity (EC 2.7.1.108)
Where:
  DOLP = dolichyl phosphate(2-)
PMID: 12213788, 17273964
Leads on, in another pathway, to: Addition of N-acetyl-D-glucosamine to Dolichyl phosphate

5. MVD decarboxylates MVA5PP to IPPP
Reaction: ATP + MVA5PP => IPPP + ADP + Pi
Compartment: cytosol
Catalyst: MVD dimer, diphosphomevalonate decarboxylase activity (EC 4.1.1.33)
Where:
  MVA5PP = (R)-5-diphosphonatomevalonate(4-)
  IPPP = isopentenyl diphosphate(3-)
  MVD dimer = complex of 2 MVD
PMID: 8626466
Follows, from another pathway: Mevalonate-5-phosphate is further phosphorylated
Leads to: step 6
Leads on, in another pathway, to: GGPS1 hexamer transfers IPPP to DMAPP; isopentenyl diphosphate => dimethylallyl diphosphate; FDPS dimer transfers IPPP to DMAPP; GGPS1 hexamer transfers IPPP to GPP; FDPS dimer transfers IPPP to GPP

6. DHDDS:NUS1 elongates E,E-FPP with (n)IPPP to form pPPP
Reaction: E,E-FPP [cytosol] + 20 IPPP [cytosol] => pPPP [cytoplasmic side of endoplasmic reticulum membrane] + 20 PPi [cytosol]
Catalyst: DHDDS:NUS1 [endoplasmic reticulum membrane], transferase activity, transferring alkyl or aryl (other than methyl) groups (EC 2.5, 2.5.1)
Where:
  E,E-FPP = 2-trans,6-trans-farnesyl diphosphate(3-)
  pPPP = ditrans,polycis-polyprenyl diphosphate(3-)
  DHDDS:NUS1 = complex of DHDDS, Tango14
PMID: 21572394, 14652022, 21295283, 7374371

Members (6): CG11200, CG7840, Dhdds, Dolk, Mvd, Tango14

These steps make up the pathway: Synthesis of dolichyl-phosphate
Reactome R-DME-446199; GO: dolichyl monophosphate biosynthetic process (GO:0043048)

Part of: Synthesis of substrates in N-glycan biosythesis

PMID: 21384228